Organism: Danio rerio

Receptors in cell-cell communication lists:
- fzd8a: listed by ConnectomeDB2025; inferred from the human pair; PMID 16543246
- kremen1: listed by ConnectomeDB2025; inferred from the human pair; PMID 17804805
- lgr4 (Leucine-rich repeat-containing G protein-coupled receptor 4): listed by ConnectomeDB2025; inferred from the human pair; PMID 21693646, 21727895
- lgr6 (Leucine-rich repeat-containing G protein-coupled receptor 6): listed by ConnectomeDB2025; inferred from the human pair; PMID 21727895
- lrp6: listed by ConnectomeDB2025; inferred from the human pair; PMID 16543246, 18400942
- znrf3 (E3 ubiquitin-protein ligase znrf3): listed by ConnectomeDB2025; inferred from the human pair; PMID 24349440

Ligand: rspo1
Protein name: R-spondin-1